One subsystem of AGORA2 Edwardsiella tarda FL6 60, a genome-scale metabolic model of Edwardsiella tarda FL6 60, version 2.01: 1011 reactions (part 1 of 5).

- 1,5-Diaminopentane [extracellular space] <=> 1,5-Diaminopentane [periplasm]. 1,5-Diaminopentane diffusion extracellular to periplasm, no gene assigned.
- 1,5-Diaminopentane [cytosol] + proton [periplasm] + L-lysine [periplasm] <=> 1,5-Diaminopentane [periplasm] + proton [cytosol] + L-lysine [cytosol]. Lysine/Cadaverine antiporter, periplasmatic, no gene assigned.
- proton [periplasm] + L-lysine [periplasm] <=> proton [cytosol] + L-lysine [cytosol]. L-lysine reversible transport via proton symport, periplasmatic, no gene assigned.
- proton [periplasm] + L-lysine [cytosol] => proton [cytosol] + L-lysine [periplasm]. L-lysine transport out via proton antiport (cytoplasm to extracellular), periplasmatic, no gene assigned.
- L-lysine [extracellular space] <=> L-lysine [periplasm]. L-lysine diffusion extracellular to periplasm, no gene assigned.
- 1,5-Diaminopentane [cytosol] => 1,5-Diaminopentane [periplasm]. 1,5-Diaminopentane (cadaverine) export, periplasmatic, no gene assigned.
- 1-hydroxy S-ibuprofen-glucuronide [extracellular space] <=> 1-hydroxy S-ibuprofen-glucuronide [periplasm]. 1-hydroxy S-ibuprofen-glucuronide diffusion extracellular to periplasm, no gene assigned.
- 1-hydroxy S-ibuprofen-glucuronide [periplasm] + proton [periplasm] => 1-hydroxy S-ibuprofen-glucuronide [cytosol] + proton [cytosol]. Glucuronate transport in via proton symport (in),1-hydroxy S-ibuprofen-glucuronide, periplasmatic, no gene assigned.
- 1-hydroxy S-ibuprofen [cytosol] => 1-hydroxy S-ibuprofen [periplasm]. beta-glucuronidase reaction product export,1-hydroxy S-ibuprofen, periplasmatic, no gene assigned.
- 1-hydroxy S-ibuprofen [extracellular space] <=> 1-hydroxy S-ibuprofen [periplasm]. 1-hydroxy S-ibuprofen diffusion extracellular to periplasm, no gene assigned.
- 1-OH-midazolam-glucuronide [extracellular space] <=> 1-OH-midazolam-glucuronide [periplasm]. 1-OH-midazolam-glucuronide diffusion extracellular to periplasm, no gene assigned.
- 1-OH-midazolam-glucuronide [periplasm] + proton [periplasm] => 1-OH-midazolam-glucuronide [cytosol] + proton [cytosol]. Glucuronate transport in via proton symport 1-OH-midazolam-glucuronide, periplasmatic, no gene assigned.
- 1-OH-midazolam [cytosol] => 1-OH-midazolam [periplasm]. beta-glucuronidase reaction product export 1-OH-midazolam, periplasmatic, no gene assigned.
- 1-OH-midazolam [extracellular space] <=> 1-OH-midazolam [periplasm]. 1-OH-midazolam diffusion extracellular to periplasm, no gene assigned.
- 2-Demethylmenaquinone 8 [extracellular space] <=> 2-Demethylmenaquinone 8 [periplasm]. 2-Demethylmenaquinone 8 diffusion extracellular to periplasm, no gene assigned.
- 2-Demethylmenaquinone 8 [periplasm] + ATP [cytosol] + Water [cytosol] => 2-Demethylmenaquinone 8 [cytosol] + ADP [cytosol] + proton [cytosol] + hydrogenphosphate [cytosol]. 2-Demethylmenaquinone 8 uptake via ABC transporter, periplasmatic, no gene assigned.
- 2-hydroxy-atorvastatin-acyl-glucuronide [extracellular space] <=> 2-hydroxy-atorvastatin-acyl-glucuronide [periplasm]. 2-hydroxy-atorvastatin-acyl-glucuronide diffusion extracellular to periplasm, no gene assigned.
- 2-hydroxy-atorvastatin-acyl-glucuronide [periplasm] + proton [periplasm] => 2-hydroxy-atorvastatin-acyl-glucuronide [cytosol] + proton [cytosol]. Glucuronate transport in via proton symport 2-hydroxy-atorvastatin-acyl-glucuronide, periplasmatic, no gene assigned.
- 2-hydroxy-atorvastatin-acid / ortho-hydroxy-atorvastatin acid [cytosol] => 2-hydroxy-atorvastatin-acid / ortho-hydroxy-atorvastatin acid [periplasm]. beta-glucuronidase reaction product export 2-hydroxy-atorvastatin-acid / ortho-hydroxy-atorvastatin acid, periplasmatic, no gene assigned.
- 2-hydroxy-atorvastatin-acid / ortho-hydroxy-atorvastatin acid [extracellular space] <=> 2-hydroxy-atorvastatin-acid / ortho-hydroxy-atorvastatin acid [periplasm]. 2-hydroxy-atorvastatin-acid / ortho-hydroxy-atorvastatin acid diffusion extracellular to periplasm, no gene assigned.
- 2-hydroxy-atorvastatin-lactone-glucuronide [extracellular space] <=> 2-hydroxy-atorvastatin-lactone-glucuronide [periplasm]. 2-hydroxy-atorvastatin-lactone-glucuronide diffusion extracellular to periplasm, no gene assigned.
- 2-hydroxy-atorvastatin-lactone-glucuronide [periplasm] + proton [periplasm] => 2-hydroxy-atorvastatin-lactone-glucuronide [cytosol] + proton [cytosol]. Glucuronate transport in via proton symport 2-hydroxy-atorvastatin-lactone-glucuronide, periplasmatic, no gene assigned.
- 2-hydroxy-atorvastatin-lactone / ortho-hydroxy-atorvastatin lactone [cytosol] => 2-hydroxy-atorvastatin-lactone / ortho-hydroxy-atorvastatin lactone [periplasm]. beta-glucuronidase reaction product export 2-hydroxy-atorvastatin-lactone / ortho-hydroxy-atorvastatin lactone, periplasmatic, no gene assigned.
- 2-hydroxy-atorvastatin-lactone / ortho-hydroxy-atorvastatin lactone [extracellular space] <=> 2-hydroxy-atorvastatin-lactone / ortho-hydroxy-atorvastatin lactone [periplasm]. 2-hydroxy-atorvastatin-lactone / ortho-hydroxy-atorvastatin lactone diffusion extracellular to periplasm, no gene assigned.
- 2-hydroxy S-ibuprofen-glucuronide [extracellular space] <=> 2-hydroxy S-ibuprofen-glucuronide [periplasm]. 2-hydroxy S-ibuprofen-glucuronide diffusion extracellular to periplasm, no gene assigned.
- 2-hydroxy S-ibuprofen-glucuronide [periplasm] + proton [periplasm] => 2-hydroxy S-ibuprofen-glucuronide [cytosol] + proton [cytosol]. Glucuronate transport in via proton symport (in),2-hydroxy S-ibuprofen-glucuronide, periplasmatic, no gene assigned.
- 2-hydroxy-S-ibuprofen [cytosol] => 2-hydroxy-S-ibuprofen [periplasm]. beta-glucuronidase reaction product export,2-hydroxy-S-ibuprofen, periplasmatic, no gene assigned.
- 2-hydroxy-S-ibuprofen [extracellular space] <=> 2-hydroxy-S-ibuprofen [periplasm]. 2-hydroxy-S-ibuprofen diffusion extracellular to periplasm, no gene assigned.
- 2-Hydroxy Carbamazepine Glucuronide [extracellular space] <=> 2-Hydroxy Carbamazepine Glucuronide [periplasm]. 2-Hydroxy Carbamazepine Glucuronide diffusion extracellular to periplasm, no gene assigned.
- 2-Hydroxy Carbamazepine Glucuronide [periplasm] + proton [periplasm] => 2-Hydroxy Carbamazepine Glucuronide [cytosol] + proton [cytosol]. Glucuronate transport in via proton symport 2-Hydroxy Carbamazepine Glucuronide, periplasmatic, no gene assigned.
- 2-Hydroxycarbamazepine [cytosol] => 2-Hydroxycarbamazepine [periplasm]. beta-glucuronidase reaction product export 2-Hydroxycarbamazepine, periplasmatic, no gene assigned.
- 2-Hydroxycarbamazepine [extracellular space] <=> 2-Hydroxycarbamazepine [periplasm]. 2-Hydroxycarbamazepine diffusion extracellular to periplasm, no gene assigned.
- 2-Hydroxymetronidazole Glucuronide [extracellular space] <=> 2-Hydroxymetronidazole Glucuronide [periplasm]. 2-Hydroxymetronidazole Glucuronide diffusion extracellular to periplasm, no gene assigned.
- 2-Hydroxymetronidazole Glucuronide [periplasm] + proton [periplasm] => 2-Hydroxymetronidazole Glucuronide [cytosol] + proton [cytosol]. Glucuronate transport in via proton symport 2-Hydroxymetronidazole Glucuronide, periplasmatic, no gene assigned.
- 2-Hydroxymetronidazole [cytosol] => 2-Hydroxymetronidazole [periplasm]. beta-glucuronidase reaction product export 2-Hydroxymetronidazole, periplasmatic, no gene assigned.
- 2-Hydroxymetronidazole [extracellular space] <=> 2-Hydroxymetronidazole [periplasm]. 2-Hydroxymetronidazole diffusion extracellular to periplasm, no gene assigned.
- L-dopa [extracellular space] <=> L-dopa [periplasm]. L-dopa diffusion extracellular to periplasm, no gene assigned.
- L-dopa [periplasm] + Dopamine [cytosol] <=> L-dopa [cytosol] + Dopamine [periplasm]. L-Dopa/Dopamine antiport, periplasmatic, no gene assigned.
- Dopamine [extracellular space] <=> Dopamine [periplasm]. Dopamine diffusion extracellular to periplasm, no gene assigned.
- 3-hydroxy S-ibuprofen-glucuronide [extracellular space] <=> 3-hydroxy S-ibuprofen-glucuronide [periplasm]. 3-hydroxy S-ibuprofen-glucuronide diffusion extracellular to periplasm, no gene assigned.
- 3-hydroxy S-ibuprofen-glucuronide [periplasm] + proton [periplasm] => 3-hydroxy S-ibuprofen-glucuronide [cytosol] + proton [cytosol]. Glucuronate transport in via proton symport (in),3-hydroxy S-ibuprofen-glucuronide, periplasmatic, no gene assigned.
- 3-hydroxy S-ibuprofen [cytosol] => 3-hydroxy S-ibuprofen [periplasm]. beta-glucuronidase reaction product export,3-hydroxy S-ibuprofen, periplasmatic, no gene assigned.
- 3-hydroxy S-ibuprofen [extracellular space] <=> 3-hydroxy S-ibuprofen [periplasm]. 3-hydroxy S-ibuprofen diffusion extracellular to periplasm, no gene assigned.
- 3-methoxy-acetaminophen [cytosol] => 3-methoxy-acetaminophen [periplasm]. beta-glucuronidase reaction product export 3-methoxy-acetaminophen, periplasmatic, no gene assigned.
- 3-methoxy-acetaminophen [extracellular space] <=> 3-methoxy-acetaminophen [periplasm]. 3-methoxy-acetaminophen diffusion extracellular to periplasm, no gene assigned.
- 3-Hydroxy Carbamazepine Glucuronide [extracellular space] <=> 3-Hydroxy Carbamazepine Glucuronide [periplasm]. 3-Hydroxy Carbamazepine Glucuronide diffusion extracellular to periplasm, no gene assigned.
- 3-Hydroxy Carbamazepine Glucuronide [periplasm] + proton [periplasm] => 3-Hydroxy Carbamazepine Glucuronide [cytosol] + proton [cytosol]. Glucuronate transport in via proton symport 3-Hydroxy Carbamazepine Glucuronide, periplasmatic, no gene assigned.
- 3-Hydroxycarbamazepine [cytosol] => 3-Hydroxycarbamazepine [periplasm]. beta-glucuronidase reaction product export 3-Hydroxycarbamazepine, periplasmatic, no gene assigned.
- 3-Hydroxycarbamazepine [extracellular space] <=> 3-Hydroxycarbamazepine [periplasm]. 3-Hydroxycarbamazepine diffusion extracellular to periplasm, no gene assigned.
- 3-Hydroxydesloratadine Glucuronide [extracellular space] <=> 3-Hydroxydesloratadine Glucuronide [periplasm]. 3-Hydroxydesloratadine Glucuronide diffusion extracellular to periplasm, no gene assigned.
- 3-Hydroxydesloratadine Glucuronide [periplasm] + proton [periplasm] => 3-Hydroxydesloratadine Glucuronide [cytosol] + proton [cytosol]. Glucuronate transport in via proton symport 3-Hydroxydesloratadine Glucuronide, periplasmatic, no gene assigned.
- 3-Hydroxydesloratadine [cytosol] => 3-Hydroxydesloratadine [periplasm]. beta-glucuronidase reaction product export 3-Hydroxydesloratadine, periplasmatic, no gene assigned.
- 3-Hydroxydesloratadine [extracellular space] <=> 3-Hydroxydesloratadine [periplasm]. 3-Hydroxydesloratadine diffusion extracellular to periplasm, no gene assigned.
- 3-Hydroxy N-Desethylamiodarone Glucuronide (3-Hydroxy_MDEA_Glc) (M15) [extracellular space] <=> 3-Hydroxy N-Desethylamiodarone Glucuronide (3-Hydroxy_MDEA_Glc) (M15) [periplasm]. 3-Hydroxy N-Desethylamiodarone Glucuronide (3-Hydroxy_MDEA_Glc) (M15) diffusion extracellular to periplasm, no gene assigned.
- 3-Hydroxy N-Desethylamiodarone Glucuronide (3-Hydroxy_MDEA_Glc) (M15) [periplasm] + proton [periplasm] => 3-Hydroxy N-Desethylamiodarone Glucuronide (3-Hydroxy_MDEA_Glc) (M15) [cytosol] + proton [cytosol]. Glucuronate transport in via proton symport 3-Hydroxy N-Desethylamiodarone Glucuronide (3-Hydroxy_MDEA_Glc) (M15), periplasmatic, no gene assigned.
- 3-Hydroxy N-Desethylamiodarone (3-Hydroxy_MDEA) (M8) [cytosol] => 3-Hydroxy N-Desethylamiodarone (3-Hydroxy_MDEA) (M8) [periplasm]. beta-glucuronidase reaction product export 3-Hydroxy N-Desethylamiodarone (3-Hydroxy_MDEA) (M8), periplasmatic, no gene assigned.
- 3-Hydroxy N-Desethylamiodarone (3-Hydroxy_MDEA) (M8) [extracellular space] <=> 3-Hydroxy N-Desethylamiodarone (3-Hydroxy_MDEA) (M8) [periplasm]. 3-Hydroxy N-Desethylamiodarone (3-Hydroxy_MDEA) (M8) diffusion extracellular to periplasm, no gene assigned.
- 3-Hydroxymorphinan O-Glucuronide [extracellular space] <=> 3-Hydroxymorphinan O-Glucuronide [periplasm]. 3-Hydroxymorphinan O-Glucuronide diffusion extracellular to periplasm, no gene assigned.
- 3-Hydroxymorphinan O-Glucuronide [periplasm] + proton [periplasm] => 3-Hydroxymorphinan O-Glucuronide [cytosol] + proton [cytosol]. Glucuronate transport in via proton symport 3-Hydroxymorphinan O-Glucuronide, periplasmatic, no gene assigned.
- 3-Hydroxymorphinan [cytosol] => 3-Hydroxymorphinan [periplasm]. beta-glucuronidase reaction product export 3-Hydroxymorphinan, periplasmatic, no gene assigned.
- 3-Hydroxymorphinan [extracellular space] <=> 3-Hydroxymorphinan [periplasm]. 3-Hydroxymorphinan diffusion extracellular to periplasm, no gene assigned.
- 4-Aminobutanoate [extracellular space] <=> 4-Aminobutanoate [periplasm]. 4-Aminobutanoate diffusion extracellular to periplasm, no gene assigned.
- 4-Aminobutanoate [cytosol] + L-glutamate [periplasm] <=> 4-Aminobutanoate [periplasm] + L-glutamate [cytosol]. 4-aminobutyrate/glutamate antiport, periplasmatic, no gene assigned.
- L-glutamate [periplasm] + proton [periplasm] <=> L-glutamate [cytosol] + proton [cytosol]. L-glutamate transport via proton symport, reversible, periplasmatic, no gene assigned.
- 4-Dehydroxytempol 1-O-Glucuronide [extracellular space] <=> 4-Dehydroxytempol 1-O-Glucuronide [periplasm]. 4-Dehydroxytempol 1-O-Glucuronide diffusion extracellular to periplasm, no gene assigned.
- 4-Dehydroxytempol 1-O-Glucuronide [periplasm] + proton [periplasm] => 4-Dehydroxytempol 1-O-Glucuronide [cytosol] + proton [cytosol]. Glucuronate transport in via proton symport 4-Dehydroxytempol 1-O-Glucuronide, periplasmatic, no gene assigned.
- 4-Dehydroxytempol [cytosol] => 4-Dehydroxytempol [periplasm]. beta-glucuronidase reaction product export 4-Dehydroxytempol, periplasmatic, no gene assigned.
- 4-Dehydroxytempol [extracellular space] <=> 4-Dehydroxytempol [periplasm]. 4-Dehydroxytempol diffusion extracellular to periplasm, no gene assigned.
- 4-OH-midazolam-glucuronide [extracellular space] <=> 4-OH-midazolam-glucuronide [periplasm]. 4-OH-midazolam-glucuronide diffusion extracellular to periplasm, no gene assigned.
- 4-OH-midazolam-glucuronide [periplasm] + proton [periplasm] => 4-OH-midazolam-glucuronide [cytosol] + proton [cytosol]. Glucuronate transport in via proton symport 4-OH-midazolam-glucuronide, periplasmatic, no gene assigned.
- 4-OH-midazolam [cytosol] => 4-OH-midazolam [periplasm]. beta-glucuronidase reaction product export 4-OH-midazolam, periplasmatic, no gene assigned.
- 4-OH-midazolam [extracellular space] <=> 4-OH-midazolam [periplasm]. 4-OH-midazolam diffusion extracellular to periplasm, no gene assigned.
- 4-Hydroxydiclofenac Glucuronide [extracellular space] <=> 4-Hydroxydiclofenac Glucuronide [periplasm]. 4-Hydroxydiclofenac Glucuronide diffusion extracellular to periplasm, no gene assigned.
- 4-Hydroxydiclofenac Glucuronide [periplasm] + proton [periplasm] => 4-Hydroxydiclofenac Glucuronide [cytosol] + proton [cytosol]. Glucuronate transport in via proton symport 4-Hydroxydiclofenac Glucuronide, periplasmatic, no gene assigned.
- 4-Hydroxydiclofenac [cytosol] => 4-Hydroxydiclofenac [periplasm]. beta-glucuronidase reaction product export 4-Hydroxydiclofenac, periplasmatic, no gene assigned.
- 4-Hydroxydiclofenac [extracellular space] <=> 4-Hydroxydiclofenac [periplasm]. 4-Hydroxydiclofenac diffusion extracellular to periplasm, no gene assigned.
- 4-Hydroxybenzyl Ketoprofen Glucuronide [extracellular space] <=> 4-Hydroxybenzyl Ketoprofen Glucuronide [periplasm]. 4-Hydroxybenzyl Ketoprofen Glucuronide diffusion extracellular to periplasm, no gene assigned.
- 4-Hydroxybenzyl Ketoprofen Glucuronide [periplasm] + proton [periplasm] => 4-Hydroxybenzyl Ketoprofen Glucuronide [cytosol] + proton [cytosol]. Glucuronate transport in via proton symport 4-Hydroxybenzyl Ketoprofen Glucuronide, periplasmatic, no gene assigned.
- 4-Hydroxybenzyl Ketoprofen [cytosol] => 4-Hydroxybenzyl Ketoprofen [periplasm]. beta-glucuronidase reaction product export 4-Hydroxybenzyl Ketoprofen, periplasmatic, no gene assigned.
- 4-Hydroxybenzyl Ketoprofen [extracellular space] <=> 4-Hydroxybenzyl Ketoprofen [periplasm]. 4-Hydroxybenzyl Ketoprofen diffusion extracellular to periplasm, no gene assigned.
- 4-Hydroxy Levamisole Glucuronide [extracellular space] <=> 4-Hydroxy Levamisole Glucuronide [periplasm]. 4-Hydroxy Levamisole Glucuronide diffusion extracellular to periplasm, no gene assigned.
- 4-Hydroxy Levamisole Glucuronide [periplasm] + proton [periplasm] => 4-Hydroxy Levamisole Glucuronide [cytosol] + proton [cytosol]. Glucuronate transport in via proton symport 4-Hydroxy Levamisole Glucuronide, periplasmatic, no gene assigned.
- 4-Hydroxy Levamisole (M1) [cytosol] => 4-Hydroxy Levamisole (M1) [periplasm]. beta-glucuronidase reaction product export 4-Hydroxy Levamisole (M1), periplasmatic, no gene assigned.
- 4-Hydroxy Levamisole (M1) [extracellular space] <=> 4-Hydroxy Levamisole (M1) [periplasm]. 4-Hydroxy Levamisole (M1) diffusion extracellular to periplasm, no gene assigned.
- 4-Hydroxymethamphetamine Glucuronide [extracellular space] <=> 4-Hydroxymethamphetamine Glucuronide [periplasm]. 4-Hydroxymethamphetamine Glucuronide diffusion extracellular to periplasm, no gene assigned.
- 4-Hydroxymethamphetamine Glucuronide [periplasm] + proton [periplasm] => 4-Hydroxymethamphetamine Glucuronide [cytosol] + proton [cytosol]. Glucuronate transport in via proton symport 4-Hydroxymethamphetamine Glucuronide, periplasmatic, no gene assigned.
- 4-Hydroxymethamphetamine [cytosol] => 4-Hydroxymethamphetamine [periplasm]. beta-glucuronidase reaction product export 4-Hydroxymethamphetamine, periplasmatic, no gene assigned.
- 4-Hydroxymethamphetamine [extracellular space] <=> 4-Hydroxymethamphetamine [periplasm]. 4-Hydroxymethamphetamine diffusion extracellular to periplasm, no gene assigned.
- 4-Hydroxypropranolol Glucuronide [extracellular space] <=> 4-Hydroxypropranolol Glucuronide [periplasm]. 4-Hydroxypropranolol Glucuronide diffusion extracellular to periplasm, no gene assigned.
- 4-Hydroxypropranolol Glucuronide [periplasm] + proton [periplasm] => 4-Hydroxypropranolol Glucuronide [cytosol] + proton [cytosol]. Glucuronate transport in via proton symport 4-Hydroxypropranolol Glucuronide, periplasmatic, no gene assigned.
- 4-Hydroxypropanolol [cytosol] => 4-Hydroxypropanolol [periplasm]. beta-glucuronidase reaction product export 4-Hydroxypropanolol, periplasmatic, no gene assigned.
- 4-Hydroxypropanolol [extracellular space] <=> 4-Hydroxypropanolol [periplasm]. 4-Hydroxypropanolol diffusion extracellular to periplasm, no gene assigned.
- 4-Hydroxy Triazolam Glucuronide [extracellular space] <=> 4-Hydroxy Triazolam Glucuronide [periplasm]. 4-Hydroxy Triazolam Glucuronide diffusion extracellular to periplasm, no gene assigned.
- 4-Hydroxy Triazolam Glucuronide [periplasm] + proton [periplasm] => 4-Hydroxy Triazolam Glucuronide [cytosol] + proton [cytosol]. Glucuronate transport in via proton symport 4-Hydroxy Triazolam Glucuronide, periplasmatic, no gene assigned.
- 4-Hydroxytriazolam [cytosol] => 4-Hydroxytriazolam [periplasm]. beta-glucuronidase reaction product export 4-Hydroxytriazolam, periplasmatic, no gene assigned.
- 4-Hydroxytriazolam [extracellular space] <=> 4-Hydroxytriazolam [periplasm]. 4-Hydroxytriazolam diffusion extracellular to periplasm, no gene assigned.
- 4-Hydroxyvoriconazole Glucuronide [extracellular space] <=> 4-Hydroxyvoriconazole Glucuronide [periplasm]. 4-Hydroxyvoriconazole Glucuronide diffusion extracellular to periplasm, no gene assigned.
- 4-Hydroxyvoriconazole Glucuronide [periplasm] + proton [periplasm] => 4-Hydroxyvoriconazole Glucuronide [cytosol] + proton [cytosol]. Glucuronate transport in via proton symport 4-Hydroxyvoriconazole Glucuronide, periplasmatic, no gene assigned.
- 4-Hydroxyvoriconazole [cytosol] => 4-Hydroxyvoriconazole [periplasm]. beta-glucuronidase reaction product export 4-Hydroxyvoriconazole, periplasmatic, no gene assigned.
- 4-Hydroxyvoriconazole [extracellular space] <=> 4-Hydroxyvoriconazole [periplasm]. 4-Hydroxyvoriconazole diffusion extracellular to periplasm, no gene assigned.
- 5-Fluorouracil [extracellular space] <=> 5-Fluorouracil [periplasm]. 5-Fluorouracil diffusion extracellular to periplasm, no gene assigned.
- 5-Fluorouracil [periplasm] <=> 5-Fluorouracil [cytosol]. 5-Fluorouracil transport via Faciliated Diffusion, periplasmatic, no gene assigned.
- 5-hydroxy-fluvastatin-glucuronide [extracellular space] <=> 5-hydroxy-fluvastatin-glucuronide [periplasm]. 5-hydroxy-fluvastatin-glucuronide diffusion extracellular to periplasm, no gene assigned.
- 5-hydroxy-fluvastatin-glucuronide [periplasm] + proton [periplasm] => 5-hydroxy-fluvastatin-glucuronide [cytosol] + proton [cytosol]. Glucuronate transport in via proton symport 5-hydroxy-fluvastatin-glucuronide, periplasmatic, no gene assigned.
- 5-hydroxy-fluvastatin [cytosol] => 5-hydroxy-fluvastatin [periplasm]. beta-glucuronidase reaction product export 5-hydroxy-fluvastatin, periplasmatic, no gene assigned.
- 5-hydroxy-fluvastatin [extracellular space] <=> 5-hydroxy-fluvastatin [periplasm]. 5-hydroxy-fluvastatin diffusion extracellular to periplasm, no gene assigned.
- 5-Hydroxy-Sulfapyridine-O-Glucuronide [extracellular space] <=> 5-Hydroxy-Sulfapyridine-O-Glucuronide [periplasm]. 5-Hydroxy-Sulfapyridine-O-Glucuronide diffusion extracellular to periplasm, no gene assigned.
- 5-Hydroxy-Sulfapyridine-O-Glucuronide [periplasm] + proton [periplasm] => 5-Hydroxy-Sulfapyridine-O-Glucuronide [cytosol] + proton [cytosol]. Glucuronate transport in via proton symport 5-Hydroxy-Sulfapyridine-O-Glucuronide, periplasmatic, no gene assigned.
- 5-Hydroxy-Sulfapyridine [cytosol] => 5-Hydroxy-Sulfapyridine [periplasm]. beta-glucuronidase reaction product export 5-Hydroxy-Sulfapyridine, periplasmatic, no gene assigned.
- 5-Hydroxy-Sulfapyridine [extracellular space] <=> 5-Hydroxy-Sulfapyridine [periplasm]. 5-Hydroxy-Sulfapyridine diffusion extracellular to periplasm, no gene assigned.
- 6-beta-OH-gliclazide-glucuronide [extracellular space] <=> 6-beta-OH-gliclazide-glucuronide [periplasm]. 6-beta-OH-gliclazide-glucuronide diffusion extracellular to periplasm, no gene assigned.
- 6-beta-OH-gliclazide-glucuronide [periplasm] + proton [periplasm] => 6-beta-OH-gliclazide-glucuronide [cytosol] + proton [cytosol]. Glucuronate transport in via proton symport 6-beta-OH-gliclazide-glucuronide, periplasmatic, no gene assigned.
- 6-beta-OH-gliclazide [cytosol] => 6-beta-OH-gliclazide [periplasm]. beta-glucuronidase reaction product export 6-beta-OH-gliclazide, periplasmatic, no gene assigned.
- 6-beta-OH-gliclazide [extracellular space] <=> 6-beta-OH-gliclazide [periplasm]. 6-beta-OH-gliclazide diffusion extracellular to periplasm, no gene assigned.
- 6-hydroxy-fluvastatin-glucuronide [extracellular space] <=> 6-hydroxy-fluvastatin-glucuronide [periplasm]. 6-hydroxy-fluvastatin-glucuronide diffusion extracellular to periplasm, no gene assigned.
- 6-hydroxy-fluvastatin-glucuronide [periplasm] + proton [periplasm] => 6-hydroxy-fluvastatin-glucuronide [cytosol] + proton [cytosol]. Glucuronate transport in via proton symport 6-hydroxy-fluvastatin-glucuronide, periplasmatic, no gene assigned.
- 6-hydroxy-fluvastatin [cytosol] => 6-hydroxy-fluvastatin [periplasm]. beta-glucuronidase reaction product export 6-hydroxy-fluvastatin, periplasmatic, no gene assigned.
- 6-hydroxy-fluvastatin [extracellular space] <=> 6-hydroxy-fluvastatin [periplasm]. 6-hydroxy-fluvastatin diffusion extracellular to periplasm, no gene assigned.
- 7-beta-OH-gliclazide-glucuronide [extracellular space] <=> 7-beta-OH-gliclazide-glucuronide [periplasm]. 7-beta-OH-gliclazide-glucuronide diffusion extracellular to periplasm, no gene assigned.
- 7-beta-OH-gliclazide-glucuronide [periplasm] + proton [periplasm] => 7-beta-OH-gliclazide-glucuronide [cytosol] + proton [cytosol]. Glucuronate transport in via proton symport (in),7-beta-OH-gliclazide-glucuronide, periplasmatic, no gene assigned.
- 7-beta-OH-gliclazide [cytosol] => 7-beta-OH-gliclazide [periplasm]. beta-glucuronidase reaction product export,7-beta-OH-gliclazide, periplasmatic, no gene assigned.
- 7-beta-OH-gliclazide [extracellular space] <=> 7-beta-OH-gliclazide [periplasm]. 7-beta-OH-gliclazide diffusion extracellular to periplasm, no gene assigned.
- 7-hydroxy-Efavirenz Glucuronide [extracellular space] <=> 7-hydroxy-Efavirenz Glucuronide [periplasm]. 7-hydroxy-Efavirenz Glucuronide diffusion extracellular to periplasm, no gene assigned.
- 7-hydroxy-Efavirenz Glucuronide [periplasm] + proton [periplasm] => 7-hydroxy-Efavirenz Glucuronide [cytosol] + proton [cytosol]. Glucuronate transport in via proton symport 7-hydroxy-Efavirenz Glucuronide, periplasmatic, no gene assigned.
- 7-hydroxy-Efavirenz [cytosol] => 7-hydroxy-Efavirenz [periplasm]. beta-glucuronidase reaction product export 7-hydroxy-Efavirenz, periplasmatic, no gene assigned.
- 7-hydroxy-Efavirenz [extracellular space] <=> 7-hydroxy-Efavirenz [periplasm]. 7-hydroxy-Efavirenz diffusion extracellular to periplasm, no gene assigned.
- 8,14-Dihydroxyefavirenz Glucuronide [extracellular space] <=> 8,14-Dihydroxyefavirenz Glucuronide [periplasm]. 8,14-Dihydroxyefavirenz Glucuronide diffusion extracellular to periplasm, no gene assigned.
- 8,14-Dihydroxyefavirenz Glucuronide [periplasm] + proton [periplasm] => 8,14-Dihydroxyefavirenz Glucuronide [cytosol] + proton [cytosol]. Glucuronate transport in via proton symport 8 14-Dihydroxyefavirenz Glucuronide, periplasmatic, no gene assigned.
- 8,14-Dihydroxyefavirenz [cytosol] => 8,14-Dihydroxyefavirenz [periplasm]. beta-glucuronidase reaction product export 8 14-Dihydroxyefavirenz, periplasmatic, no gene assigned.
- 8,14-Dihydroxyefavirenz [extracellular space] <=> 8,14-Dihydroxyefavirenz [periplasm]. 8,14-Dihydroxyefavirenz diffusion extracellular to periplasm, no gene assigned.
- 8-hydroxy-Efavirenz Glucuronide [extracellular space] <=> 8-hydroxy-Efavirenz Glucuronide [periplasm]. 8-hydroxy-Efavirenz Glucuronide diffusion extracellular to periplasm, no gene assigned.
- 8-hydroxy-Efavirenz Glucuronide [periplasm] + proton [periplasm] => 8-hydroxy-Efavirenz Glucuronide [cytosol] + proton [cytosol]. Glucuronate transport in via proton symport 8-hydroxy-Efavirenz Glucuronide, periplasmatic, no gene assigned.
- 8-hydroxy-Efavirenz [cytosol] => 8-hydroxy-Efavirenz [periplasm]. beta-glucuronidase reaction product export 8-hydroxy-Efavirenz, periplasmatic, no gene assigned.
- 8-hydroxy-Efavirenz [extracellular space] <=> 8-hydroxy-Efavirenz [periplasm]. 8-hydroxy-Efavirenz diffusion extracellular to periplasm, no gene assigned.
- Acetoacetate [extracellular space] <=> Acetoacetate [periplasm]. acetoacetate diffusion extracellular to periplasm, no gene assigned.
- Acetoacetate [periplasm] + proton [periplasm] <=> Acetoacetate [cytosol] + proton [cytosol]. Acetoacetate Transport via Proton Symport, periplasmatic, no gene assigned.
- Acetaldehyde [extracellular space] <=> Acetaldehyde [periplasm]. acetaldehyde diffusion extracellular to periplasm, no gene assigned.
- Acetaldehyde [periplasm] <=> Acetaldehyde [cytosol]. Acetaldehyde Reversible Transport, periplasmatic, no gene assigned.
- N-acetyl-D-glucosamine [extracellular space] <=> N-acetyl-D-glucosamine [periplasm]. N-acetyl-D-glucosamine diffusion extracellular to periplasm, no gene assigned.
- N-acetyl-D-glucosamine [periplasm] + Phosphoenolpyruvate [cytosol] => N-acetyl-D-glucosamine 6-phosphate(2-) [cytosol] + Pyruvate [cytosol]. N-Acetyl-D-glucosamine transport via PEP:Pyr PTS, periplasmatic, no gene assigned.
- proton [periplasm] + Pyruvate [periplasm] <=> proton [cytosol] + Pyruvate [cytosol]. Transport of Pyruvate Reversible via Proton Symport, periplasmatic, no gene assigned.
- Acetaminophen glucuronide [extracellular space] <=> Acetaminophen glucuronide [periplasm]. Acetaminophen glucuronide diffusion extracellular to periplasm, no gene assigned.
- Acetaminophen glucuronide [periplasm] + proton [periplasm] => Acetaminophen glucuronide [cytosol] + proton [cytosol]. Glucuronate transport in via proton symport Acetaminophen glucuronide, periplasmatic, no gene assigned.
- Acetaminophen Glucuronide [extracellular space] <=> Acetaminophen Glucuronide [periplasm]. Acetaminophen Glucuronide diffusion extracellular to periplasm, no gene assigned.
- Acetaminophen Glucuronide [periplasm] + proton [periplasm] => Acetaminophen Glucuronide [cytosol] + proton [cytosol]. Glucuronate transport in via proton symport Acetaminophen Glucuronide, periplasmatic, no gene assigned.
- acetaminophen/ paracetamol [cytosol] => acetaminophen/ paracetamol [periplasm]. beta-glucuronidase reaction product export Acetaminophen, periplasmatic, no gene assigned.
- acetaminophen/ paracetamol [extracellular space] <=> acetaminophen/ paracetamol [periplasm]. acetaminophen/ paracetamol diffusion extracellular to periplasm, no gene assigned.
- Acetyl 4-Aminobenzoylglycine Glucuronide [extracellular space] <=> Acetyl 4-Aminobenzoylglycine Glucuronide [periplasm]. Acetyl 4-Aminobenzoylglycine Glucuronide diffusion extracellular to periplasm, no gene assigned.
- Acetyl 4-Aminobenzoylglycine Glucuronide [periplasm] + proton [periplasm] => Acetyl 4-Aminobenzoylglycine Glucuronide [cytosol] + proton [cytosol]. Glucuronate transport in via proton symport Acetyl 4-Aminobenzoylglycine Glucuronide, periplasmatic, no gene assigned.
- Acetyl 4-Aminobenzoylglycine [cytosol] => Acetyl 4-Aminobenzoylglycine [periplasm]. beta-glucuronidase reaction product export Acetyl 4-Aminobenzoylglycine, periplasmatic, no gene assigned.
- Acetyl 4-Aminobenzoylglycine [extracellular space] <=> Acetyl 4-Aminobenzoylglycine [periplasm]. Acetyl 4-Aminobenzoylglycine diffusion extracellular to periplasm, no gene assigned.
- Acetate [extracellular space] <=> Acetate [periplasm]. acetate diffusion extracellular to periplasm, no gene assigned.
- Acetate [periplasm] <=> Acetate [cytosol]. acetate transporter, periplasmatic, no gene assigned.
- Adenine [extracellular space] <=> Adenine [periplasm]. Adenine diffusion extracellular to periplasm, no gene assigned.
- Adenosine [extracellular space] <=> Adenosine [periplasm]. Adenosine diffusion extracellular to periplasm, no gene assigned.
- Adenosine [periplasm] + proton [periplasm] <=> Adenosine [cytosol] + proton [cytosol]. Adenosine Transport Cnt3, periplasmatic, no gene assigned.
- Adenosylcobalamin [extracellular space] <=> Adenosylcobalamin [periplasm]. Adenosylcobalamin diffusion extracellular to periplasm, no gene assigned.
- Adenosylcobalamin [periplasm] + ATP [cytosol] + Water [cytosol] => Adenosylcobalamin [cytosol] + ADP [cytosol] + proton [cytosol] + hydrogenphosphate [cytosol]. Adenosylcobalamin transport via ABC system, periplasmatic, no gene assigned.
- 2-Oxoglutarate [extracellular space] <=> 2-Oxoglutarate [periplasm]. 2-Oxoglutarate diffusion extracellular to periplasm, no gene assigned.
- 2-Oxoglutarate [periplasm] + proton [periplasm] <=> 2-Oxoglutarate [cytosol] + proton [cytosol]. 2-oxoglutarate reversible transport via symport, periplasmatic, no gene assigned.
- L-alanyl-L-aspartate [extracellular space] <=> L-alanyl-L-aspartate [periplasm]. L-alanyl-L-aspartate diffusion extracellular to periplasm, no gene assigned.
- L-alanyl-L-aspartate [periplasm] + ATP [cytosol] + Water [cytosol] => ADP [cytosol] + L-alanyl-L-aspartate [cytosol] + proton [cytosol] + hydrogenphosphate [cytosol]. L-alanyl-L-aspartate transport via ABC system, periplasmatic, no gene assigned.
- L-alanyl-L-glutamine [extracellular space] <=> L-alanyl-L-glutamine [periplasm]. L-alanyl-L-glutamine diffusion extracellular to periplasm, no gene assigned.
- L-alanyl-L-glutamine [periplasm] + ATP [cytosol] + Water [cytosol] => ADP [cytosol] + L-alanyl-L-glutamine [cytosol] + proton [cytosol] + hydrogenphosphate [cytosol]. L-alanyl-L-glutamine transport via ABC system, periplasmatic, no gene assigned.
- L-alanyl-L-glutamate [extracellular space] <=> L-alanyl-L-glutamate [periplasm]. L-alanyl-L-glutamate diffusion extracellular to periplasm, no gene assigned.
- L-alanyl-L-glutamate [periplasm] + ATP [cytosol] + Water [cytosol] => ADP [cytosol] + L-alanyl-L-glutamate [cytosol] + proton [cytosol] + hydrogenphosphate [cytosol]. L-alanyl-L-glutamate transport via ABC system, periplasmatic, no gene assigned.
- L-alanylglycine [extracellular space] <=> L-alanylglycine [periplasm]. L-alanylglycine diffusion extracellular to periplasm, no gene assigned.
- L-alanylglycine [periplasm] + ATP [cytosol] + Water [cytosol] => ADP [cytosol] + L-alanylglycine [cytosol] + proton [cytosol] + hydrogenphosphate [cytosol]. L-alanylglycine transport via ABC system, periplasmatic, no gene assigned.
- L-alanyl-L-histidine [extracellular space] <=> L-alanyl-L-histidine [periplasm]. L-alanyl-L-histidine diffusion extracellular to periplasm, no gene assigned.
- L-alanyl-L-histidine [periplasm] + ATP [cytosol] + Water [cytosol] => ADP [cytosol] + L-alanyl-L-histidine [cytosol] + proton [cytosol] + hydrogenphosphate [cytosol]. L-alanyl-L-histidine transport via ABC system, periplasmatic, no gene assigned.
- L-alanyl-L-leucine [extracellular space] <=> L-alanyl-L-leucine [periplasm]. L-alanyl-L-leucine diffusion extracellular to periplasm, no gene assigned.
- L-alanyl-L-leucine [periplasm] + ATP [cytosol] + Water [cytosol] => ADP [cytosol] + L-alanyl-L-leucine [cytosol] + proton [cytosol] + hydrogenphosphate [cytosol]. L-alanyl-L-leucine transport via ABC system, periplasmatic, no gene assigned.
- L-alanyl-L-threonine [extracellular space] <=> L-alanyl-L-threonine [periplasm]. L-alanyl-L-threonine diffusion extracellular to periplasm, no gene assigned.
- L-alanyl-L-threonine [periplasm] + ATP [cytosol] + Water [cytosol] => ADP [cytosol] + L-alanyl-L-threonine [cytosol] + proton [cytosol] + hydrogenphosphate [cytosol]. L-alanyl-L-threonine transport via ABC system, periplasmatic, no gene assigned.
- D-alanine [extracellular space] <=> D-alanine [periplasm]. D-alanine diffusion extracellular to periplasm, no gene assigned.
- D-alanine [periplasm] + proton [periplasm] <=> D-alanine [cytosol] + proton [cytosol]. D-Alanine Transport via Proton Symport, periplasmatic, no gene assigned.
- L-alanine [extracellular space] <=> L-alanine [periplasm]. L-alanine diffusion extracellular to periplasm, no gene assigned.
- L-alanine [periplasm] <=> L-alanine [cytosol]. Transport of Alanine via Pat4, periplasmatic, no gene assigned.
- Allantoin [extracellular space] <=> Allantoin [periplasm]. Allantoin diffusion extracellular to periplasm, no gene assigned.
- Allantoin [periplasm] + proton [periplasm] <=> Allantoin [cytosol] + proton [cytosol]. Allatoin transport in via proton symport, periplasmatic, no gene assigned.
- 4-Hydroxyalprazolam Glucuronide [extracellular space] <=> 4-Hydroxyalprazolam Glucuronide [periplasm]. 4-Hydroxyalprazolam Glucuronide diffusion extracellular to periplasm, no gene assigned.
- 4-Hydroxyalprazolam Glucuronide [periplasm] + proton [periplasm] => 4-Hydroxyalprazolam Glucuronide [cytosol] + proton [cytosol]. Glucuronate transport in via proton symport 4-Hydroxyalprazolam Glucuronide, periplasmatic, no gene assigned.
- 4-Hydroxyalprazolam [cytosol] => 4-Hydroxyalprazolam [periplasm]. beta-glucuronidase reaction product export 4-Hydroxyalprazolam, periplasmatic, no gene assigned.
- 4-Hydroxyalprazolam [extracellular space] <=> 4-Hydroxyalprazolam [periplasm]. 4-Hydroxyalprazolam diffusion extracellular to periplasm, no gene assigned.
- Alpha-Hydroxyalprazolam Glucuronide [extracellular space] <=> Alpha-Hydroxyalprazolam Glucuronide [periplasm]. Alpha-Hydroxyalprazolam Glucuronide diffusion extracellular to periplasm, no gene assigned.
- Alpha-Hydroxyalprazolam Glucuronide [periplasm] + proton [periplasm] => Alpha-Hydroxyalprazolam Glucuronide [cytosol] + proton [cytosol]. Glucuronate transport in via proton symport Alpha-Hydroxyalprazolam Glucuronide, periplasmatic, no gene assigned.
- Alpha-Hydroxyalprazolam [cytosol] => Alpha-Hydroxyalprazolam [periplasm]. beta-glucuronidase reaction product export Alpha-Hydroxyalprazolam, periplasmatic, no gene assigned.
- Alpha-Hydroxyalprazolam [extracellular space] <=> Alpha-Hydroxyalprazolam [periplasm]. Alpha-Hydroxyalprazolam diffusion extracellular to periplasm, no gene assigned.
- Desmethylalfentanil Glucuronide (AM14 Glucuronide) [extracellular space] <=> Desmethylalfentanil Glucuronide (AM14 Glucuronide) [periplasm]. Desmethylalfentanil Glucuronide (AM14 Glucuronide) diffusion extracellular to periplasm, no gene assigned.
- Desmethylalfentanil Glucuronide (AM14 Glucuronide) [periplasm] + proton [periplasm] => Desmethylalfentanil Glucuronide (AM14 Glucuronide) [cytosol] + proton [cytosol]. Glucuronate transport in via proton symport Desmethylalfentanil Glucuronide (AM14 Glucuronide), periplasmatic, no gene assigned.

Subsystem: Transport, periplasmatic